Cofactor and Prosthetic Group Biosynthesis in Pararhodospirillum photometricum DSM 122
Subsystem of EMBL GEMs Pararhodospirillum photometricum DSM 122, a genome-scale metabolic model of Pararhodospirillum photometricum DSM 122. It holds 109 reactions and 85 genes.
The model file names no subsystems; reactions are grouped by the subsystem or pathway that their identifiers have in BiGG, VMH, KEGG or MetaCyc, so a group may be only a fragment of its pathway.

reaction | equation | compartment | EC | gene rule | PMID
4-aminobenzoate synthase | 4-amino-4-deoxychorismate -> 4-Aminobenzoate + H+ + Pyruvate | cytosol | 4.1.3.38 | WP_014414629.1 | -
Dihydropteroate synthase | 4-Aminobenzoate + 6-hydroxymethyl-dihydropterin pyrophosphate -> Dihydropteroate + Diphosphate | cytosol | 2.5.1.15 | WP_014416363.1 | -
Dihydrofolate synthase | ATP + Dihydropteroate + L-Glutamate -> ADP + 7,8-Dihydrofolate + H+ + Phosphate | cytosol | 6.3.2.17 | WP_014415576.1 | -
Dihydrofolate reductase | 7,8-Dihydrofolate + H+ + NADPH <-> NADP+ + 5,6,7,8-Tetrahydrofolate | cytosol | 1.5.1.3 | - | -
4-amino-2-methyl-5-phosphomethylpyrimidine synthetase | 5-amino-1-(5-phospho-D-ribosyl)imidazole + H2O -> 4-Amino-2-methyl-5-phosphomethylpyrimidine + 2 Formate + 4 H+ | cytosol | - | WP_014414703.1 | -
Phosphomethylpyrimidine kinase | 4-Amino-2-methyl-5-phosphomethylpyrimidine + ATP -> 2-Methyl-4-amino-5-hydroxymethylpyrimidine diphosphate + ADP | cytosol | 2.7.4.7 | WP_014415942.1 | -
Thiamine-phosphate diphosphorylase | 2-Methyl-4-amino-5-hydroxymethylpyrimidine diphosphate + 4-Methyl-5-(2-phosphoethyl)-thiazole + H+ -> Diphosphate + Thiamin monophosphate | cytosol | 2.5.1.3 | WP_014415942.1 | -
Thiamine-phosphate kinase | ATP + Thiamin monophosphate -> ADP + Thiamine diphosphate | cytosol | 2.7.4.16 | WP_014414177.1 | -
Acidphosphatase | 2 H2O + Thiamine diphosphate -> H+ + 2 Phosphate + Thiamin | cytosol | 3.1.3.2 | - | -
4-amino-2-methyl-5-phosphomethylpyrimidine synthetase | 5-amino-1-(5-phospho-D-ribosyl)imidazole + H2O + NAD+ -> 4-Amino-2-methyl-5-phosphomethylpyrimidine + 2 Formate + 3 H+ + NADH | cytosol | - | WP_014414703.1 | -
L-aspartate oxidase | L-Aspartate + O2 -> H+ + Hydrogen peroxide + Iminoaspartate | cytosol | 1.4.3.16 | - | -
Quinolinate synthase | Dihydroxyacetone phosphate + Iminoaspartate -> 2 H2O + Phosphate + Quinolinate | cytosol | 2.5.1.72 | - | -
Nicotinate-nucleotide diphosphorylase (carboxylating) | 2 H+ + 5-Phospho-alpha-D-ribose 1-diphosphate + Quinolinate -> CO2 + Nicotinate D-ribonucleotide + Diphosphate | cytosol | 2.4.2.19 | WP_041795262.1 | -
Biotin synthase | Dethiobiotin + 2 Sulfur <-> Biotin + Hydrogen sulfide | cytosol | 2.8.1.6 | WP_014413852.1 | -
3,4-Dihydroxy-2-butanone-4-phosphate synthase | D-Ribulose 5-phosphate -> 3,4-dihydroxy-2-butanone 4-phosphate + Formate + H+ | cytosol | 4.1.99.12 | WP_014414180.1 or WP_081581662.1 | -
Riboflavin synthase | 4-(1-D-Ribitylamino)-5-aminouracil + 3,4-dihydroxy-2-butanone 4-phosphate -> 6,7-Dimethyl-8-(1-D-ribityl)lumazine + 2 H2O + Phosphate | cytosol | 2.5.1.78 | WP_014414179.1 or (WP_014414179.1 and WP_014414181.1) | -
Riboflavin synthase | 2 6,7-Dimethyl-8-(1-D-ribityl)lumazine -> 4-(1-D-Ribitylamino)-5-aminouracil + Riboflavin | cytosol | 2.5.1.9 | WP_014414179.1 or WP_014414181.1 or (WP_014414179.1 and WP_014414181.1) | -
Riboflavin kinase | ATP + Riboflavin -> ADP + FMN + H+ | cytosol | 2.7.1.26 | WP_014415798.1 | -
FMN adenylyltransferase | ATP + FMN + H+ -> FAD + Diphosphate | cytosol | 2.7.7.2 | WP_014415798.1 | -
FMN reductase | FMN + H+ + NADH -> Reduced FMN + NAD+ | cytosol | 1.5.1.42 | WP_041795305.1 | -
1,4-dihydroxy-2-napthoyl-CoA synthase | H+ + O-Succinylbenzoyl-CoA -> 1,4-dihydroxy-2-napthoyl-CoA + H2O | cytosol | - | - | -
1,4-dihydroxy-2-napthoyl-CoA thioesterase | 1,4-dihydroxy-2-napthoyl-CoA + H2O -> CoA + 1,4-Dihydroxy-2-naphthoate + H+ | cytosol | - | WP_051013793.1 | -
1,4-dihydroxy-2-naphthoate octaprenyltransferase | 1,4-Dihydroxy-2-naphthoate + All-trans-Octaprenyl diphosphate -> 2-Demethylmenaquinone 8 + CO2 + H+ + Diphosphate | cytosol | - | WP_014416041.1 | -
S-adenosylmethione:2-demethylmenaquinone methyltransferase | 2-Demethylmenaquinone 8 + S-Adenosyl-L-methionine -> S-Adenosyl-L-homocysteine + H+ + Menaquinone 8 | cytosol | - | WP_014414625.1 | -
1,4-dihydroxy-2-naphthoate octaprenyltransferase | 1,4-Dihydroxy-2-naphthoate + H+ + All-trans-Octaprenyl diphosphate -> 2-Demethylmenaquinol 8 + CO2 + Diphosphate | cytosol | 2.5.1.74 | WP_014416041.1 | -
1-Deoxy-D-xylulose kinase | ATP + 1-deoxy-D-xylulose -> ADP + 1-deoxy-D-xylulose 5-phosphate + H+ | cytosol | 2.7.1 | - | -
1-deoxy-D-xylulose reductoisomerase | 1-deoxy-D-xylulose 5-phosphate + H+ + NADPH -> 2-C-methyl-D-erythritol 4-phosphate + NADP+ | cytosol | 1.1.1.267 | WP_014413417.1 | -
2-C-methyl-D-erythritol 4-phosphate cytidylyltransferase | 2-C-methyl-D-erythritol 4-phosphate + CTP + H+ -> 4-(cytidine 5'-diphospho)-2-C-methyl-D-erythritol + Diphosphate | cytosol | 2.7.7.60 | WP_014415216.1 | -
4-(cytidine 5'-diphospho)-2-C-methyl-D-erythritol kinase | 4-(cytidine 5'-diphospho)-2-C-methyl-D-erythritol + ATP -> 2-phospho-4-(cytidine 5'-diphospho)-2-C-methyl-D-erythritol + ADP + H+ | cytosol | 2.7.1.148 | - | -
2-C-methyl-D-erythritol 2,4-cyclodiphosphate synthase | 2-phospho-4-(cytidine 5'-diphospho)-2-C-methyl-D-erythritol -> 2-C-methyl-D-erythritol 2,4-cyclodiphosphate + CMP | cytosol | 4.6.1.12 | WP_014415216.1 | -
2C-methyl-D-erythritol 2,4 cyclodiphosphate dehydratase | 2-C-methyl-D-erythritol 2,4-cyclodiphosphate + NADH -> 1-hydroxy-2-methyl-2-(E)-butenyl 4-diphosphate + H2O + NAD+ | cytosol | - | WP_014415465.1 or WP_041793713.1 | -
1-hydroxy-2-methyl-2-(E)-butenyl 4-diphosphate reductase (dmpp) | H+ + 1-hydroxy-2-methyl-2-(E)-butenyl 4-diphosphate + NADH -> Dimethylallyl diphosphate + H2O + NAD+ | cytosol | 1.17.1.2 | WP_014415211.1 or WP_041797290.1 | -
Dimethylallyltranstransferase | Dimethylallyl diphosphate + Isopentenyl diphosphate -> Geranyl diphosphate + Diphosphate | cytosol | 2.5.1.1 | WP_014415158.1 or WP_041794737.1 | -
Geranyltranstransferase | Geranyl diphosphate + Isopentenyl diphosphate -> Farnesyl diphosphate + Diphosphate | cytosol | 2.5.1.10 | WP_014415158.1 or WP_041794737.1 or WP_041794751.1 | -
Octaprenyl pyrophosphate synthase | Farnesyl diphosphate + 5 Isopentenyl diphosphate -> All-trans-Octaprenyl diphosphate + 5 Diphosphate | cytosol | 2.5.1.90 | WP_014415158.1 | -
Hydroxybenzoate octaprenyltransferase | 4-Hydroxybenzoate + All-trans-Octaprenyl diphosphate -> 3-Octaprenyl-4-hydroxybenzoate + Diphosphate | cytosol | 2.5.1.39 | - | -
Octaprenyl-hydroxybenzoate decarboxylase | 3-Octaprenyl-4-hydroxybenzoate + H+ -> 2-Octaprenylphenol + CO2 | cytosol | 4.1.1.98 | WP_014415173.1 or WP_041794138.1 or (WP_014415173.1 and WP_041794138.1) | -
2-Octaprenylphenol hydroxylase | 2-Octaprenylphenol + 0.5 O2 -> 2-Octaprenyl-6-hydroxyphenol | cytosol | - | WP_014414626.1 | -
Undecaprenyl diphosphate synthase | Farnesyl diphosphate + 8 Isopentenyl diphosphate -> 8 Diphosphate + Undecaprenyl diphosphate | cytosol | 2.5.1, 2.5.1.31, 2.5.1. | WP_014413415.1 | -
1-hydroxy-2-methyl-2-(E)-butenyl 4-diphosphate reductase (ipdp) | H+ + 1-hydroxy-2-methyl-2-(E)-butenyl 4-diphosphate + NADH -> H2O + Isopentenyl diphosphate + NAD+ | cytosol | 1.17.1.2 | WP_014415211.1 or WP_041797290.1 | -
2C-methyl-D-erythritol 2,4 cyclodiphosphate dehydratase | 2-C-methyl-D-erythritol 2,4-cyclodiphosphate + 2 Flavodoxin reduced + H+ -> 2 Flavodoxin semi oxidized + 1-hydroxy-2-methyl-2-(E)-butenyl 4-diphosphate + H2O | cytosol | - | WP_014414225.1 and WP_041793713.1 | -
Thiazole phosphate synthesis | ATP + L-Cysteine + 1-deoxy-D-xylulose 5-phosphate + L-Tyrosine -> 4-Methyl-5-(2-phosphoethyl)-thiazole + L-Alanine + AMP + CO2 + H+ + H2O + Diphosphate + 4-Hydroxy-benzyl alcohol | cytosol | - | WP_014414177.1 or WP_041793926.1 | -
Alanine transaminase | L-Alanine + Pyridoxal 5'-phosphate -> Pyridoxamine 5'-phosphate + Pyruvate | cytosol | - | WP_014415298.1 | -
Hypothetical enyme | H2O + Pyridoxamine 5'-phosphate -> Phosphate + Pyridoxamine | cytosol | 3.1.3.74 | - | -
Pyridoxamine kinase | ATP + Pyridoxamine -> ADP + H+ + Pyridoxamine 5'-phosphate | cytosol | 2.7.1.35 | - | -
Pyridoxamine 5'-phosphate oxidase | H2O + O2 + Pyridoxamine 5'-phosphate -> Hydrogen peroxide + Ammonium + Pyridoxal 5'-phosphate | cytosol | 1.4.3.5 | - | -
D-alanine transaminase | D-Alanine + Pyridoxal 5'-phosphate -> Pyridoxamine 5'-phosphate + Pyruvate | cytosol | - | WP_014415298.1 | -
Thiazole phosphate synthesis | ATP + Dehydroglycine + 1-deoxy-D-xylulose 5-phosphate + H+ + IscS with bound sulfur + NADPH -> 4-Methyl-5-(2-phosphoethyl)-thiazole + AMP + CO2 + 2 H2O + IscS sulfur acceptor protein + NADP+ + Diphosphate | cytosol | - | - | -
ISC Cysteine desulfuration | L-Cysteine + IscS sulfur acceptor protein -> L-Alanine + IscS with bound sulfur | cytosol | - | WP_041795603.1 | -
Erythrose 4-phosphate dehydrogenase | D-Erythrose 4-phosphate + H2O + NAD+ <-> 4-Phospho-D-erythronate + 2 H+ + NADH | cytosol | 1.2.1.72 | WP_014414245.1 | -
Erythronate 4-phosphate (4per) dehydrogenase | 4-Phospho-D-erythronate + NAD+ <-> H+ + NADH + 2-Oxo-3-hydroxy-4-phosphobutanoate | cytosol | 1.1.1.290 | - | -
O-Phospho-4-hydroxy-L-threonine:2-oxoglutarate aminotransferase | L-Glutamate + 2-Oxo-3-hydroxy-4-phosphobutanoate <-> 2-Oxoglutarate + O-Phospho-4-hydroxy-L-threonine | cytosol | 2.6.1.52 | WP_051013868.1 | -
4-Hydroxy-L-threonine synthase | H2O + O-Phospho-4-hydroxy-L-threonine -> 4-Hydroxy-L-threonine + Phosphate | cytosol | 4.2.3.1 | WP_014414004.1 | -
GDP diphosphokinase | ATP + GDP -> AMP + H+ + Guanosine 3',5'-bis(diphosphate) | cytosol | 2.7.6.5 | WP_014414274.1 | -
Guanosine-3',5'-bis(diphosphate) 3'-diphosphatase | H2O + Guanosine 3',5'-bis(diphosphate) -> GDP + Diphosphate | cytosol | 3.1.7.2 | WP_014414274.1 or WP_014414475.1 | -
Gamma-glutamylcysteine synthetase | ATP + L-Cysteine + L-Glutamate -> ADP + Gamma-L-Glutamyl-L-cysteine + H+ + Phosphate | cytosol | 6.3.2.2 | - | -
Glutathione synthetase | ATP + Gamma-L-Glutamyl-L-cysteine + Glycine -> ADP + Reduced glutathione + H+ + Phosphate | cytosol | 6.3.2.3 | WP_014414672.1 | -
Glutathione oxidoreductase | Oxidized glutathione + H+ + NADPH <-> 2 Reduced glutathione + NADP+ | cytosol | 1.8.1.7 | WP_014413907.1 | -
GTP cyclohydrolase I | GTP + H2O -> 2-Amino-4-hydroxy-6-(erythro-1,2,3-trihydroxypropyl)dihydropteridine triphosphate + Formate + H+ | cytosol | 3.5.4.16 | WP_014414419.1 | -
Dihydroneopterin triphosphate pyrophosphatase | 2-Amino-4-hydroxy-6-(erythro-1,2,3-trihydroxypropyl)dihydropteridine triphosphate + H2O -> Dihydroneopterin monophosphate + H+ + Diphosphate | cytosol | 3.6.1.67 | WP_014413678.1 or WP_014414779.1 or WP_014414893.1 or WP_014415176.1 or WP_014415586.1 | -
Dihydroneopterin monophosphate dephosphorylase | Dihydroneopterin monophosphate + H2O -> Dihydroneopterin + Phosphate | cytosol | 3.6.1.- | WP_014414779.1 or WP_014414893.1 or WP_014415176.1 or WP_014415586.1 or WP_014415827.1 | -
Dihydroneopterin aldolase reversible | Dihydroneopterin <-> 6-hydroxymethyl dihydropterin + Glycolaldehyde | cytosol | 4.1.2.25 | WP_014415043.1 or WP_014415487.1 | -
6-hydroxymethyl-dihydropterin pyrophosphokinase | 6-hydroxymethyl dihydropterin + ATP -> 6-hydroxymethyl-dihydropterin pyrophosphate + AMP + H+ | cytosol | 2.7.6.3 | WP_041794449.1 | -
GTP cyclohydrolase II (25drapp) | GTP + 3 H2O -> 2,5-Diamino-6-(ribosylamino)-4-(3H)-pyrimidinone 5'-phosphate + Formate + 2 H+ + Diphosphate | cytosol | 3.5.4.25 | WP_014414180.1 or WP_081581662.1 | -
Diaminohydroxyphosphoribosylaminopryrimidine deaminase (25drapp) | 2,5-Diamino-6-(ribosylamino)-4-(3H)-pyrimidinone 5'-phosphate + H+ + H2O -> 5-Amino-6-(5'-phosphoribosylamino)uracil + Ammonium | cytosol | 3.5.4.26 | WP_051013688.1 | -
5-amino-6-(5-phosphoribosylamino)uracil reductase | 5-Amino-6-(5'-phosphoribosylamino)uracil + H+ + NADPH -> 5-Amino-6-(5'-phosphoribitylamino)uracil + NADP+ | cytosol | 1.1.1.193 | WP_051013688.1 | -
Pyrimidine phosphatase | 5-Amino-6-(5'-phosphoribitylamino)uracil + H2O -> 4-(1-D-Ribitylamino)-5-aminouracil + Phosphate | cytosol | 3.1.3.- | - | -
GTP diphosphokinase | ATP + GTP -> AMP + Guanosine 3'-diphosphate 5'-triphosphate + H+ | cytosol | 2.7.6.5 | WP_014414274.1 | -
Guanosine 3'-diphosphate 5'-triphosphate 3'-diphosphatase | Guanosine 3'-diphosphate 5'-triphosphate + H2O -> GTP + Diphosphate | cytosol | 3.1.7.2 | WP_014414274.1 or WP_014414475.1 | -
Hydroxyethylthiazole kinase | 4-Methyl-5-(2-hydroxyethyl)-thiazole + ATP -> 4-Methyl-5-(2-phosphoethyl)-thiazole + ADP + H+ | cytosol | 2.7.1.50 | - | -
Hydroxymethylpyrimidine kinase (ATP) | 4-Amino-5-hydroxymethyl-2-methylpyrimidine + ATP -> 4-Amino-2-methyl-5-phosphomethylpyrimidine + ADP + H+ | cytosol | 2.7.1.49 | WP_014415942.1 | -
Lipoyl(octanoyl) transferase | H+ + Octanoyl-ACP (n-C8:0ACP) -> Acyl carrier protein + Octanoate (protein bound) | cytosol | - | WP_081581744.1 | -
Lipoate synthase | [4Fe-4S] iron-sulfur cluster + 2 S-Adenosyl-L-methionine + H+ + NAD+ + Octanoate (protein bound) -> [2Fe-2S] iron-sulfur cluster + 2 5'-Deoxyadenosine + 2 Fe2+ + Lipoate (protein bound) + 2 L-Methionine + NADH | cytosol | - | WP_014415411.1 | -
Biotin synthase | [2Fe-2S] iron-sulfur cluster + S-Adenosyl-L-methionine + Dethiobiotin -> [2Fe-1S] desulfurated iron-sulfur cluster + Biotin + 5'-Deoxyadenosine + H+ + L-Methionine | cytosol | - | - | -
SUF [2Fe-2S] regeneration | [2Fe-1S] desulfurated iron-sulfur cluster + ATP + H2O + SufBCD scaffold complex + SufSE with bound sulfur -> ADP + 5 H+ + Phosphate + SufBCD with bound [2Fe-2S] cluster + SufSE sulfur acceptor complex | cytosol | - | WP_014414307.1 and WP_014414735.1 and WP_014416087.1 and WP_041794501.1 and WP_041794504.1 | -
SUF [2Fe-2S] Synthesis II | ATP + FADH2 + 2 Fe2+ + H2O + SufBCD with bound [2Fe-2S] cluster + 2 SufSE with bound sulfur -> ADP + FAD + 7 H+ + Phosphate + SufBCD with two bound [2Fe-2S] clusters + 2 SufSE sulfur acceptor complex | cytosol | - | - | -
SUF [4Fe-4S] Reduction | FADH2 + 2 H+ + SufBCD with two bound [2Fe-2S] clusters -> FAD + SufBCD with bound [4Fe-4S] cluster | cytosol | - | WP_014414307.1 and WP_041794501.1 and WP_041794504.1 | -
SUF [4Fe-4S] Transfer | 4 H+ + SufBCD with bound [4Fe-4S] cluster -> [4Fe-4S] iron-sulfur cluster + SufBCD scaffold complex | cytosol | - | WP_014414307.1 and WP_014414310.1 and WP_041794501.1 and WP_041794504.1 | -
SUF Cysteine desulfuration | L-Cysteine + SufSE sulfur acceptor complex -> L-Alanine + SufSE with bound sulfur | cytosol | - | WP_014414735.1 and WP_014416087.1 | -
SUF [2Fe-2S] Transfer | 4 H+ + SufBCD with bound [2Fe-2S] cluster -> [2Fe-2S] iron-sulfur cluster + SufBCD scaffold complex | cytosol | - | WP_014414307.1 and WP_014414310.1 and WP_041794501.1 and WP_041794504.1 | -
5'-deoxyadenosine nuclosidase | 5'-Deoxyadenosine + H2O -> 5'-deoxyribose + Adenine | cytosol | - | - | -
Ferrochelatase | Fe2+ + Protoporphyrin -> 2 H+ + Protoheme | cytosol | 4.99.1.1 | WP_041794347.1 | -
Sirohydrochlorin ferrochelatase | Fe2+ + Sirohydrochlorin -> 3 H+ + Siroheme | cytosol | 4.99.1.4 | WP_014414006.1 | -
3-methyl-2-oxobutanoate hydroxymethyltransferase | 3-Methyl-2-oxobutanoate + H2O + 5,10-Methylenetetrahydrofolate -> 2-Dehydropantoate + 5,6,7,8-Tetrahydrofolate | cytosol | 2.1.2.11 | WP_041794680.1 | -
2-dehydropantoate 2-reductase | 2-Dehydropantoate + H+ + NADPH -> NADP+ + (R)-Pantoate | cytosol | 1.1.1.169 | - | -
Pantothenate synthase | Beta-Alanine + ATP + (R)-Pantoate -> AMP + H+ + (R)-Pantothenate + Diphosphate | cytosol | 6.3.2.1 | WP_014414527.1 | -
Pantothenate kinase | ATP + (R)-Pantothenate -> D-4'-Phosphopantothenate + ADP + H+ | cytosol | 2.7.1.33 | WP_014415965.1 | -
Phosphopantothenate-cysteine ligase | D-4'-Phosphopantothenate + CTP + L-Cysteine -> N-((R)-4-Phosphopantothenoyl)-L-cysteine + CMP + H+ + Diphosphate | cytosol | 6.3.2.5 | WP_041794716.1 | -
Phosphopantothenoylcysteine decarboxylase | N-((R)-4-Phosphopantothenoyl)-L-cysteine + H+ -> CO2 + Pantetheine 4'-phosphate | cytosol | 4.1.1.36 | WP_041794716.1 | -
Pantetheine-phosphate adenylyltransferase | ATP + H+ + Pantetheine 4'-phosphate -> Dephospho-CoA + Diphosphate | cytosol | 2.7.7.3 | WP_014415661.1 | -
Dephospho-CoA kinase | ATP + Dephospho-CoA -> ADP + CoA + H+ | cytosol | 2.7.1.24 | WP_051013692.1 | -
NAD diphosphatase | H2O + NAD+ -> AMP + 2 H+ + NMN | cytosol | 3.6.1.9 | WP_041795375.1 | -
Nicotinamide-nucleotide adenylyltransferase | ATP + H+ + NMN -> NAD+ + Diphosphate | cytosol | 2.7.7.18 | WP_014415155.1 | -
NAD kinase | ATP + NAD+ -> ADP + H+ + NADP+ | cytosol | 2.7.1.23 | WP_041794679.1 | -
NAD synthase (nh3) | ATP + Deamino-NAD+ + Ammonium -> AMP + H+ + NAD+ + Diphosphate | cytosol | 6.3.1.5 | WP_041794013.1 or WP_069187547.1 | -
Nicotinamidase | H2O + Nicotinamide -> Nicotinate + Ammonium | cytosol | 3.5.1.19 | WP_041794659.1 | -
Tyrosine lyase | S-Adenosyl-L-methionine + NADPH + L-Tyrosine -> P-Cresol + 5'-Deoxyadenosine + Dehydroglycine + H+ + L-Methionine + NADP+ | cytosol | 4.1.99.19 | WP_014415388.1 | -
Coproporphyrinogen oxidase (O2 required) | Coproporphyrinogen III + 2 H+ + O2 -> 2 CO2 + 2 H2O + Protoporphyrinogen IX | cytosol | 1.3.3.3 | WP_014415864.1 | -
Protoporphyrinogen oxidase (aerobic) | 1.5 O2 + Protoporphyrinogen IX -> 3 H2O + Protoporphyrin | cytosol | 1.3.3.4 | WP_014414185.1 or WP_014414938.1 | -
Oxygen Independent coproporphyrinogen-III oxidase | 2 S-Adenosyl-L-methionine + Coproporphyrinogen III -> 2 CO2 + 2 5'-Deoxyadenosine + 2 L-Methionine + Protoporphyrinogen IX | cytosol | 1.3.99.22 | WP_014414895.1 or WP_014415514.1 | -
Glutamate-1-semialdehyde aminotransferase | L-Glutamate 1-semialdehyde <-> 5-Amino-4-oxopentanoate | cytosol | 5.4.3.8 | - | -
Porphobilinogen synthase | 2 5-Amino-4-oxopentanoate -> H+ + 2 H2O + Porphobilinogen | cytosol | 4.2.1.24 | WP_014415290.1 | -
Hydroxymethylbilane synthase | H2O + 4 Porphobilinogen -> Hydroxymethylbilane + 4 Ammonium | cytosol | 4.3.1.8 | - | -
Uroporphyrinogen-III synthase | Hydroxymethylbilane -> H2O + Uroporphyrinogen III | cytosol | 4.2.1.75 | WP_014414006.1 | -
Uroporphyrinogen methyltransferase | 2 S-Adenosyl-L-methionine + Uroporphyrinogen III -> 2 S-Adenosyl-L-homocysteine + Dihydrosirohydrochlorin + H+ | cytosol | 2.1.1.107 | WP_014414006.1 | -
Sirohydrochlorin dehydrogenase (NAD) | Dihydrosirohydrochlorin + NAD+ -> H+ + NADH + Sirohydrochlorin | cytosol | 1.3.1.76 | WP_014414006.1 | -
Uroporphyrinogen decarboxylase (uroporphyrinogen III) | 4 H+ + Uroporphyrinogen III -> 4 CO2 + Coproporphyrinogen III | cytosol | 4.1.1.37 | WP_014414187.1 | -
Glutamyl-tRNA reductase | L-Glutamyl-tRNA(Glu) + H+ + NADPH -> L-Glutamate 1-semialdehyde + NADP+ + TRNA (Glu) | cytosol | 1.2.1.70 | WP_014414940.1 | -
Glutamyl-tRNA synthetase | ATP + L-Glutamate + TRNA (Glu) -> AMP + L-Glutamyl-tRNA(Glu) + Diphosphate | cytosol | 6.1.1.24 | WP_014414450.1 or WP_041794011.1 | -